Predicted complex CALU-CHST8-PTRH1-RCN1 and others
Organism: Homo sapiens
Complex Portal accession: CPX-12264

Components:
- CALU (Calumenin, UniProt O43852)
- RCN2 (Reticulocalbin-2, UniProt Q14257)
- RCN1 (Reticulocalbin-1, UniProt Q15293)
- PTRH1 (Peptidyl-tRNA hydrolase, UniProt Q86Y79)
- CHST8 (Carbohydrate sulfotransferase 8, UniProt Q9H2A9)

hu.MAP: huMAP3_10825.1
Evidence: machine learning method evidence used in automatic assertion (ECO:0008004)